Phosphatidylcholine biosynthesis in Cytospora leucostoma

Class: Phospholipid metabolism. Proteins placed by automatic annotation (unreviewed entries).

Member: phosphatidylethanolamine N-methyltransferase (EC 2.1.1.17). Genes: VPNG_02940 (A0A423XG76)
  a 1,2-diacyl-sn-glycero-3-phosphoethanolamine + S-adenosyl-L-methionine = a 1,2-diacyl-sn-glycero-3-phospho-N-methylethanolamine + S-adenosyl-L-homocysteine + H(+) [RHEA:11164]
Member: phosphatidyl-N-methylethanolamine N-methyltransferase (EC 2.1.1.71). Genes: VPNG_09769 (A0A423VLW4)
  a 1,2-diacyl-sn-glycero-3-phospho-N,N-dimethylethanolamine + S-adenosyl-L-methionine = a 1,2-diacyl-sn-glycero-3-phosphocholine + S-adenosyl-L-homocysteine + H(+) [RHEA:32739]
  a 1,2-diacyl-sn-glycero-3-phospho-N-methylethanolamine + S-adenosyl-L-methionine = a 1,2-diacyl-sn-glycero-3-phospho-N,N-dimethylethanolamine + S-adenosyl-L-homocysteine + H(+) [RHEA:32735]
